# Valine, leucine and isoleucine biosynthesis - Petrocella atlantisensis
KEGG pathway cbar00290
Organism: Petrocella atlantisensis (Prokaryotes > Bacteria > Clostridia > Petrocella)
Genes are placed on KEGG's reference pathway by orthology. The organism may not use every step.
Class: Metabolism > Amino acid metabolism

## Valine/isoleucine biosynthesis, pyruvate => valine / 2-oxobutanoate => isoleucine (module M00019, complete in this genome)
1) Pyruvate => (S)-2-Acetolactate. (S)-2-Acetolactate + CO2 <=> 2 Pyruvate (R00226, EC 2.2.1.6). Catalysed by acetolactate synthase I/II/III large subunit: ilvB (PATL70BA_0504), ilvB (PATL70BA_2964); acetolactate synthase I/III small subunit: ilvH (PATL70BA_0509).
2) (S)-2-Acetolactate <=> 3-Hydroxy-3-methyl-2-oxobutanoic acid (R05071, EC 1.1.1.86). Catalysed by ketol-acid reductoisomerase: ilvC (PATL70BA_0508).
3) 3-Hydroxy-3-methyl-2-oxobutanoic acid <=> (R)-2,3-Dihydroxy-3-methylbutanoate. (R)-2,3-Dihydroxy-3-methylbutanoate + NADP+ <=> 3-Hydroxy-3-methyl-2-oxobutanoic acid + NADPH + H+ (R04440, EC 1.1.1.86). Catalysed by ketol-acid reductoisomerase: ilvC.
* Alternative to steps 2-3: (S)-2-Acetolactate => (R)-2,3-Dihydroxy-3-methylbutanoate. (R)-2,3-Dihydroxy-3-methylbutanoate + NADP+ <=> (S)-2-Acetolactate + NADPH + H+ (R04439, EC 1.1.1.86). Catalysed by ketol-acid reductoisomerase: ilvC.
4) (R)-2,3-Dihydroxy-3-methylbutanoate => 3-Methyl-2-oxobutanoic acid. (R)-2,3-Dihydroxy-3-methylbutanoate <=> 3-Methyl-2-oxobutanoic acid + H2O (R04441, EC 4.2.1.9). Catalysed by dihydroxy-acid dehydratase: ilvD (PATL70BA_0505), ilvD (PATL70BA_2232).
5) 3-Methyl-2-oxobutanoic acid => L-Valine. L-Valine + 2-Oxoglutarate <=> 3-Methyl-2-oxobutanoic acid + L-Glutamate (R01214, EC 2.6.1.42). Catalysed by branched-chain amino acid aminotransferase: ilvE (PATL70BA_1049), ilvK (PATL70BA_2871).
6) New starting compound: 2-Oxobutanoate => (S)-2-Aceto-2-hydroxybutanoate. Pyruvate + 2-Oxobutanoate <=> (S)-2-Aceto-2-hydroxybutanoate + CO2 (R08648, EC 2.2.1.6). Catalysed by acetolactate synthase I/II/III large subunit: ilvB; acetolactate synthase I/III small subunit: ilvH.
7) (S)-2-Aceto-2-hydroxybutanoate <=> (R)-3-Hydroxy-3-methyl-2-oxopentanoate (R05069, EC 1.1.1.86). Catalysed by ketol-acid reductoisomerase: ilvC.
8) (R)-3-Hydroxy-3-methyl-2-oxopentanoate <=> (R)-2,3-Dihydroxy-3-methylpentanoate. (R)-2,3-Dihydroxy-3-methylpentanoate + NADP+ <=> (R)-3-Hydroxy-3-methyl-2-oxopentanoate + NADPH + H+ (R05068, EC 1.1.1.86). Catalysed by ketol-acid reductoisomerase: ilvC.
9) (R)-2,3-Dihydroxy-3-methylpentanoate => (S)-3-Methyl-2-oxopentanoic acid. (R)-2,3-Dihydroxy-3-methylpentanoate <=> (S)-3-Methyl-2-oxopentanoic acid + H2O (R05070, EC 4.2.1.9). Catalysed by dihydroxy-acid dehydratase: ilvD.
10) (S)-3-Methyl-2-oxopentanoic acid => L-Isoleucine. L-Isoleucine + 2-Oxoglutarate <=> (S)-3-Methyl-2-oxopentanoic acid + L-Glutamate (R02199, EC 2.6.1.42). Catalysed by branched-chain amino acid aminotransferase: ilvE, ilvK.

## Leucine biosynthesis, 2-oxoisovalerate => 2-oxoisocaproate (module M00432, complete in this genome)
1) 3-Methyl-2-oxobutanoic acid + Acetyl-CoA => alpha-Isopropylmalate. alpha-Isopropylmalate + CoA <=> Acetyl-CoA + 3-Methyl-2-oxobutanoic acid + H2O (R01213, EC 2.3.3.13). Catalysed by 2-isopropylmalate synthase: cimA (PATL70BA_0507), leuA (PATL70BA_0953).
2) alpha-Isopropylmalate <=> (2R,3S)-3-Isopropylmalate. alpha-Isopropylmalate <=> 2-Isopropylmaleate + H2O (R03968, EC 4.2.1.33). Catalysed by 3-isopropylmalate/(R)-2-methylmalate dehydratase large subunit: leuC (PATL70BA_0689); 3-isopropylmalate/(R)-2-methylmalate dehydratase small subunit: leuD (PATL70BA_0690). Then: (2R,3S)-3-Isopropylmalate <=> 2-Isopropylmaleate + H2O (R04001, EC 4.2.1.33). Catalysed by 3-isopropylmalate/(R)-2-methylmalate dehydratase large subunit: leuC; 3-isopropylmalate/(R)-2-methylmalate dehydratase small subunit: leuD.
3) (2R,3S)-3-Isopropylmalate => 4-Methyl-2-oxopentanoate. (2R,3S)-3-Isopropylmalate + NAD+ <=> (2S)-2-Isopropyl-3-oxosuccinate + NADH + H+ (R04426, EC 1.1.1.85). Catalysed by 3-isopropylmalate dehydrogenase: leuB (PATL70BA_0506). Then: 4-Methyl-2-oxopentanoate + CO2 <=> (2S)-2-Isopropyl-3-oxosuccinate (R01652). Non-enzymatic.

## Isoleucine biosynthesis, pyruvate => 2-oxobutanoate (module M00535, partly present)
1) Pyruvate => (R)-2-Methylmalate. Reaction R07399. No gene is listed for this step.
2) (R)-2-Methylmalate => 2-Methylmaleate. (R)-2-Methylmalate <=> 2-Methylmaleate + H2O (R03896, EC 4.2.1.35). Catalysed by 3-isopropylmalate/(R)-2-methylmalate dehydratase large subunit: leuC; 3-isopropylmalate/(R)-2-methylmalate dehydratase small subunit: leuD.
3) 2-Methylmaleate => D-erythro-3-Methylmalate. 2-Methylmaleate + H2O <=> D-erythro-3-Methylmalate (R03898, EC 4.2.1.35). Catalysed by 3-isopropylmalate/(R)-2-methylmalate dehydratase large subunit: leuC; 3-isopropylmalate/(R)-2-methylmalate dehydratase small subunit: leuD.
4) D-erythro-3-Methylmalate => 2-Oxobutanoate. 2-Oxobutanoate + CO2 + NADH + H+ <=> D-erythro-3-Methylmalate + NAD+ (R00994, EC 1.1.1.85). Catalysed by 3-isopropylmalate dehydrogenase: leuB.

## Further reactions
* L-Threonine => 2-Oxobutanoate. L-Threonine <=> 2-Oxobutanoate + Ammonia (R00996, EC 4.3.1.19). Catalysed by threonine dehydratase: tdcB (PATL70BA_2179).
* L-Leucine <=> 4-Methyl-2-oxopentanoate. L-Leucine + 2-Oxoglutarate <=> 4-Methyl-2-oxopentanoate + L-Glutamate (R01090, EC 2.6.1.42). Catalysed by branched-chain amino acid aminotransferase: ilvE, ilvK.

## Modules complete in this genome
* Valine/isoleucine biosynthesis, pyruvate => valine / 2-oxobutanoate => isoleucine (M00019)
* Isoleucine biosynthesis, threonine => 2-oxobutanoate => isoleucine (M00570)
* Leucine biosynthesis, 2-oxoisovalerate => 2-oxoisocaproate (M00432)
